Organism: Citrus clementina
Source: MapMan bin assignment (PLAZA 5.0)

Genes assigned to this bin (3):
- LOC18039692 (DNA-directed RNA polymerase 2, chloroplastic/mitochondrial)
- LOC18045030 (DNA-directed RNA polymerase 1B, mitochondrial)
- LOC18053856 (DNA-directed RNA polymerase 3, chloroplastic)

MapMan bin: RNA biosynthesis > organelle machinery > RNA polymerase activities > nuclear-encoded organellar RNA polymerase (NEP)
Identifier: 15.6.1.1
Parent bin: RNA biosynthesis > organelle machinery > RNA polymerase activities
